Lipopolysaccharide biosynthesis - Bacteroidales bacterium CF
KEGG pathway bacc00540
Organism: Bacteroidales bacterium CF (Prokaryotes > Bacteria > Bacteroidota > unclassified Bacteroidales)
Derived from the reference map by orthology, which does not show that the pathway is active here.
Class: Metabolism > Glycan biosynthesis and metabolism

Lipopolysaccharide (LPS) is the major component of the outer membrane of Gram-negative bacteria consisting of three domains: a hydrophobic anchor called lipid A, a non-repeating core oligosaccharide (OS) and a repetitive glycan polymer called O-antigen or O-polysaccharide (O-PS). The enzymes for the biosynthesis of lipid A are well conserved among Gram-negative bacterial species. The core OS connecting lipid A with O-antigen is divided into inner and outer parts. Five core types, K-12 and R1-R4, are identified in Escherichia coli, with the common inner part composed of Kdo (ketodeoxyoctulosonic acid) and Hep (heptose) residues and the outer part made of various sugar residues. O-antigen is the most variable part used for serotyping of pathogenic Escherichia coli, where about 170 types are known. All three domains are involved in toxicity, pathogenicity, antimicrobial resistance and other activities.

KDO2-lipid A biosynthesis, Raetz pathway, LpxL-LpxM type (module M00060, partly present)
Step 1: UDP-N-acetyl-alpha-D-glucosamine => UDP-3-O-(3-hydroxytetradecanoyl)-N-acetylglucosamine. (3R)-3-Hydroxytetradecanoyl-[acyl-carrier protein] + UDP-N-acetyl-alpha-D-glucosamine <=> Acyl-carrier protein + UDP-3-O-(3-hydroxytetradecanoyl)-N-acetylglucosamine (R04567, EC 2.3.1.129). Catalysed by UDP-N-acetylglucosamine acyltransferase: lpxA (BRDCF_p732).
Step 2: UDP-3-O-(3-hydroxytetradecanoyl)-N-acetylglucosamine => UDP-3-O-(3-hydroxytetradecanoyl)-D-glucosamine. UDP-3-O-(3-hydroxytetradecanoyl)-N-acetylglucosamine + H2O <=> UDP-3-O-(3-hydroxytetradecanoyl)-D-glucosamine + Acetate (R04587, EC 3.5.1.108). Catalysed by UDP-3-O-[3-hydroxymyristoyl] N-acetylglucosamine deacetylase / 3-hydroxyacyl-[acyl-carrier-protein] dehydratase: lpxC_fabZ (BRDCF_p731).
Step 3: UDP-3-O-(3-hydroxytetradecanoyl)-D-glucosamine => UDP-2,3-bis(3-hydroxytetradecanoyl)glucosamine. UDP-3-O-(3-hydroxytetradecanoyl)-D-glucosamine + (3R)-3-Hydroxytetradecanoyl-[acyl-carrier protein] <=> UDP-2,3-bis(3-hydroxytetradecanoyl)glucosamine + Acyl-carrier protein (R04550, EC 2.3.1.191). Catalysed by UDP-3-O-[3-hydroxymyristoyl] glucosamine N-acyltransferase: lpxD (BRDCF_p730).
Step 4: UDP-2,3-bis(3-hydroxytetradecanoyl)glucosamine => Lipid X. UDP-2,3-bis(3-hydroxytetradecanoyl)glucosamine + H2O <=> UMP + Lipid X (R04549, EC 3.6.1.54). Catalysed by UDP-2,3-diacylglucosamine hydrolase: lpxH (BRDCF_p1783).
Step 5: UDP-2,3-bis(3-hydroxytetradecanoyl)glucosamine + Lipid X => Lipid A disaccharide. UDP-2,3-bis(3-hydroxytetradecanoyl)glucosamine + Lipid X <=> UDP + Lipid A disaccharide (R04606, EC 2.4.1.182). Catalysed by lipid-A-disaccharide synthase: BRDCF_p905.
Step 6: Lipid A disaccharide => 2,3,2'3'-Tetrakis(3-hydroxytetradecanoyl)-D-glucosaminyl-1,6-beta-D-glucosamine 1,4'-bisphosphate. ATP + Lipid A disaccharide <=> ADP + 2,3,2'3'-Tetrakis(3-hydroxytetradecanoyl)-D-glucosaminyl-1,6-beta-D-glucosamine 1,4'-bisphosphate (R04657, EC 2.7.1.130). Catalysed by tetraacyldisaccharide 4'-kinase: lpxK (BRDCF_p230).
Step 7: 2,3,2'3'-Tetrakis(3-hydroxytetradecanoyl)-D-glucosaminyl-1,6-beta-D-glucosamine 1,4'-bisphosphate => 3-Deoxy-D-manno-octulosonyl-lipid IV(A). 2,3,2'3'-Tetrakis(3-hydroxytetradecanoyl)-D-glucosaminyl-1,6-beta-D-glucosamine 1,4'-bisphosphate + CMP-3-deoxy-D-manno-octulosonate <=> 3-Deoxy-D-manno-octulosonyl-lipid IV(A) + CMP (R04658, EC 2.4.99.12). Catalysed by 3-deoxy-D-manno-octulosonic-acid transferase: waaA (BRDCF_p217).
Step 8: 3-Deoxy-D-manno-octulosonyl-lipid IV(A) => KDO2-lipid IVA. 3-Deoxy-D-manno-octulosonyl-lipid IV(A) + CMP-3-deoxy-D-manno-octulosonate <=> KDO2-lipid IVA + CMP (R05074, EC 2.4.99.13). Catalysed by 3-deoxy-D-manno-octulosonic-acid transferase: waaA.
Step 9: KDO2-lipid IVA => Lauroyl-KDO2-lipid IV(A). Dodecanoyl-[acyl-carrier protein] + KDO2-lipid IVA <=> Lauroyl-KDO2-lipid IV(A) + Acyl-carrier protein (R05146, EC 2.3.1.241). Catalysed by Kdo2-lipid IVA lauroyltransferase/acyltransferase: BRDCF_p315.
Step 10: Lauroyl-KDO2-lipid IV(A) => KDO2-lipid A. Reaction R05075. No gene is listed for this step.

Further reactions
  D-Arabinose 5-phosphate => 3-Deoxy-D-manno-octulosonate 8-phosphate. 3-Deoxy-D-manno-octulosonate 8-phosphate + Orthophosphate <=> Phosphoenolpyruvate + D-Arabinose 5-phosphate + H2O (R03254, EC 2.5.1.55). Catalysed by 2-dehydro-3-deoxyphosphooctonate aldolase (KDO 8-P synthase): kdsA (BRDCF_p1027).
  3-Deoxy-D-manno-octulosonate 8-phosphate => 3-Deoxy-D-manno-octulosonate. 3-Deoxy-D-manno-octulosonate 8-phosphate + H2O <=> 3-Deoxy-D-manno-octulosonate + Orthophosphate (R03350, EC 3.1.3.45). Catalysed by 3-deoxy-D-manno-octulosonate 8-phosphate phosphatase (KDO 8-P phosphatase): kdsC (BRDCF_p1009).
  3-Deoxy-D-manno-octulosonate => CMP-3-deoxy-D-manno-octulosonate. CTP + 3-Deoxy-D-manno-octulosonate <=> Diphosphate + CMP-3-deoxy-D-manno-octulosonate (R03351, EC 2.7.7.38). Catalysed by 3-deoxy-manno-octulosonate cytidylyltransferase (CMP-KDO synthetase): kdsB (BRDCF_p78).
  Octadecanoyl-[acyl-carrier protein] + H. pylori KDO2-lipid IVA <=> Stearoyl-KDO2-lipid IVA + Acyl-carrier protein (R12193, EC 2.3.1.-). Catalysed by Kdo2-lipid IVA lauroyltransferase/acyltransferase: BRDCF_p315.
  D-Arabinose 5-phosphate <=> D-Ribulose 5-phosphate (R01530, EC 5.3.1.13). Catalysed by arabinose-5-phosphate isomerase: BRDCF_p473.
  3-Deoxy-D-manno-octulosonyl-lipid IV(A) + CMP-3-deoxy-D-manno-octulosonate <=> Di[3-deoxy-D-manno-octulosonyl]-lipid IV(A) + CMP (R06285, EC 2.4.99.13). Catalysed by 3-deoxy-D-manno-octulosonic-acid transferase: waaA.
